Methionine biosynthesis in Sulfurospirillum barnesii SES-3

Genome GCF_000265295.1 (Campylobacterota); 7 of 10 orthologous groups present.

- ThrA, Homoserine dehydrogenase (COG0460; EC 1.1.1.3): SULBA_RS00925 (WP_014768398.1, 423 aa)
- MET2, Homoserine O-acetyltransferase (COG2021; EC 2.3.1.31): SULBA_RS02690 (WP_014768731.1, 369 aa)
- MET17, O-acetylhomoserine sulfhydrylase (COG2873; EC 2.5.1.49): SULBA_RS06890 (WP_014769558.1, 420 aa), SULBA_RS09610 (WP_014770098.1, 424 aa), SULBA_RS11825 (WP_014770526.1, 427 aa)
- MetE, Methionine synthase II (cobalamin-independent) (COG0620; EC 2.1.1.14): SULBA_RS04380 (WP_014769062.1, 731 aa)
- MetH1, Methionine synthase I (cobalamin-dependent), methyltransferase domain (COG0646; EC 2.1.1.13): SULBA_RS07615 (WP_014769704.1, 1156 aa)
- MetH2, Methionine synthase I, cobalamin-binding domain (COG1410; EC 2.1.1.13): SULBA_RS07615 (WP_014769704.1, 1156 aa)
- MetK, S-adenosylmethionine synthetase (COG0192; EC 2.5.1.6): SULBA_RS08360 (WP_014769855.1, 404 aa)
Not found in this genome: MetA (COG1897), MetC (COG0626), MetK2 (COG1812)
